Pathway: Glycosaminoglycan degradation - Arachis duranensis
KEGG pathway adu00531
Organism: Arachis duranensis (Eukaryotes > Plants > Eudicots > Pea family)
Genes are placed on KEGG's reference pathway by orthology. The organism may not use every step.
Only part of this genome's gene assignments is listed here.
Class: Metabolism > Glycan biosynthesis and metabolism

Keratan sulfate degradation (module M00079, partly present):
1. Keratan sulfate => (Gal)2 (GlcNAc)2 (S)3. Reaction R07805.
2. (Gal)2 (GlcNAc)2 (S)3 => (Gal)2 (GlcNAc)2 (S)2. Reaction R07806.
3. (Gal)2 (GlcNAc)2 (S)2 => (Gal)1 (GlcNAc)2 (S)2. G01977 + H2O <=> G13073 + D-Galactose (R07807, EC 3.2.1.23). Catalysed by beta-galactosidase: 107461437.
4. (Gal)1 (GlcNAc)2 (S)2 => (Gal)1 (GlcNAc)2 (S)1. Reaction R07808.
5. (Gal)1 (GlcNAc)2 (S)1 => (Gal)1 (GlcNAc)1 (S)1. G13074 + H2O <=> G01391 + N-Acetyl-D-glucosamine (R07809, EC 3.2.1.52). Catalysed by hexosaminidase: 107458886, 107467662, 107486417.
- Alternative to steps 4-5: (Gal)1 (GlcNAc)2 (S)2 => (Gal)1 (GlcNAc)1 (S)1. G13073 + H2O <=> G01391 + N-Acetyl-D-glucosamine 6-sulfate (R07810, EC 3.2.1.52). Catalysed by hexosaminidase: 107458886, 107467662, 107486417.

Further reactions:
- Heparan sulfate <=> (GlcA)2 (GlcN)1 (GlcNAc)1 (LIdoA)1 (S)4. Heparan sulfate + H2O <=> Heparan sulfate + G13034 (R07811, EC 3.2.1.166). Catalysed by heparanase: 107461469, 107463529, 107467607, 107467610, 107468441, 107479641, 107483006, 110273829.
- (GlcA)2 (GlcN)1 (GlcNAc)1 (S)2 => (GlcA)2 (GlcNAc)2 (S)2. Acetyl-CoA + G13037 <=> CoA + G13038 (R07815, EC 2.3.1.78). Catalysed by heparan-alpha-glucosaminide N-acetyltransferase: 107464863, 107476345, 107486872, 107492146, 107493605.
- (GlcA)2 (GlcNAc)2 (S)2 => (GlcA)2 (GlcNAc)1 (S)2. G13038 + H2O <=> G13039 + N-Acetyl-D-glucosamine (R07816, EC 3.2.1.50). Catalysed by alpha-N-acetylglucosaminidase: 107462903, 107482792.
